Organism: Dioscorea dumetorum
Source: MapMan bin assignment (PLAZA 5.0)

E2 ubiquitin-conjugating protein (3):
DDU314G0370, DDU244G0024, DDU407G0751

E3 ubiquitin ligase (10):
DDU029G0199, DDU136G0015, DDU239G0002, DDU240G0018, DDU272G0539, DDU439G0008, DDU524G0066, DDU693G0594, DDU739G0466, DDU776G0013

MapMan bin: Nutrient uptake > phosphorus assimilation > phosphate homeostasis
Identifier: 25.3.3
Parent bin: Nutrient uptake > phosphorus assimilation
Child terms with annotated genes: Nutrient uptake > phosphorus assimilation > phosphate homeostasis > E2 ubiquitin-conjugating protein (PHO2) (3); Nutrient uptake > phosphorus assimilation > phosphate homeostasis > E3 ubiquitin ligase (NLA) (10)
